AGORA2 Bacteroides cellulosilyticus ERR2221108: Pentose and glucuronate interconversions
Organism: Bacteroides cellulosilyticus ERR2221108
13 reactions and 16 genes.

- D-ribulose 5-phosphate(2-) <-> D-Arabinose 5-phosphate in the cytosol. arabinose-5-phosphate isomerase (EC 5.3.1.13), encoded by ERR2221108.contigs.RAST.CDS.3744. MetaNetX MNXR300.
- L-arabinitol + NADP+ <-> L-arabinose + H+ + NADPH in the cytosol. L-arabinitol:NADP oxidoreductase (EC 1.1.1.21), encoded by ERR2221108.contigs.RAST.CDS.1227 or ERR2221108.contigs.RAST.CDS.5607. MetaNetX MNXR757.
- L-arabinose <-> L-Ribulose in the cytosol. L-arabinose isomerase (EC 5.3.1.4), encoded by ERR2221108.contigs.RAST.CDS.5540. MetaNetX MNXR5440.
- D-Altronate -> 2-Dehydro-3-deoxy-D-gluconate + H2O in the cytosol. altronate hydrolase (EC 4.2.1.7), encoded by ERR2221108.contigs.RAST.CDS.2873. MetaNetX MNXR686.
- 2-Dehydro-3-deoxy-D-gluconate + ATP -> 2-Dehydro-3-deoxy-D-gluconate 6-phosphate + ADP + H+ in the cytosol. 2-dehydro-3-deoxygluconokinase (EC 2.7.1.178, 2.7.1.45), encoded by ERR2221108.contigs.RAST.CDS.2876 or ERR2221108.contigs.RAST.CDS.79.
- D-glucuronate <-> D-Fructuronate in the cytosol. glucuronate isomerase (D-glucuronate) (EC 5.3.1.12), encoded by ERR2221108.contigs.RAST.CDS.1488. MetaNetX MNXR2849.
- D-Mannonate + NAD+ <-> D-Fructuronate + H+ + NADH in the cytosol. Mannonate oxidoreductase (EC 1.1.1.57), encoded by ERR2221108.contigs.RAST.CDS.3278 or ERR2221108.contigs.RAST.CDS.1819. MetaNetX MNXR3421.
- D-Galacturonate <-> D-Tagaturonate in the cytosol. glucuronate isomerase (D-galacturonate) (EC 5.3.1.12), encoded by ERR2221108.contigs.RAST.CDS.1488. MetaNetX MNXR84894.
- D-Altronate + NAD+ <-> H+ + NADH + D-Tagaturonate in the cytosol. tagaturonate reductase (EC 1.1.1.58), encoded by ERR2221108.contigs.RAST.CDS.1490. MetaNetX MNXR4977.
- D-Mannonate -> 2-Dehydro-3-deoxy-D-gluconate + H2O in the cytosol. D-mannonate hydrolyase (EC 4.2.1.8), encoded by ERR2221108.contigs.RAST.CDS.3277 or ERR2221108.contigs.RAST.CDS.1818. MetaNetX MNXR3617.
- L-Ribulose 5-phosphate <-> D-xylulose 5-phosphate(2-) in the cytosol. L-ribulose-phosphate 4-epimerase (EC 5.1.3.4), encoded by ERR2221108.contigs.RAST.CDS.5539. MetaNetX MNXR4588.
- ATP + L-xylulose <-> ADP + H+ + L-Xylulose 1-phosphate in the cytosol. Rhamnulokinase (EC 2.7.1.5), encoded by ERR2221108.contigs.RAST.CDS.1683. MetaNetX MNXR73818.
- aldehydo-D-xylose <-> D-xylulose in the cytosol. xylose isomerase (EC 5.3.1.5), encoded by ERR2221108.contigs.RAST.CDS.1444. MetaNetX MNXR93714.